MapMan bin: Chromatin organisation > histone chaperone activities > HIRA histone chaperone complex > component CABIN1
Species: Quercus lobata
Database: MapMan bin assignment (PLAZA 5.0)
Identifier: 12.2.3.3
Parent bin: Chromatin organisation > histone chaperone activities > HIRA histone chaperone complex

Genes assigned to this bin (1):
- LOC115970727 (Tetratricopeptide repeat (TPR)-like superfamily protein)
